Organism: Bacillus oleivorans. Proteins placed by automatic annotation (unreviewed entries).

Member: glucose-1-phosphate adenylyltransferase (EC 2.7.7.27). Genes: glgC (SAMN05877753_101126, A0A285CGV6)
  alpha-D-glucose 1-phosphate + ATP + H(+) = ADP-alpha-D-glucose + diphosphate [RHEA:12120]
Member: starch synthase (EC 2.4.1.21). Genes: glgA (SAMN05877753_101128, A0A285CII5)
  [(1->4)-alpha-D-glucosyl](n) + ADP-alpha-D-glucose = [(1->4)-alpha-D-glucosyl](n+1) + ADP + H(+) [RHEA:18189]
Other members. Genes: glgB (SAMN05877753_101125, A0A285CIK1)

Pathway: glycogen biosynthesis (glycan biosynthesis) in Bacillus oleivorans.
